Organism: Dielma fastidiosa. Proteins placed by automatic annotation (unreviewed entries).

Sub-pathway: D-fructose 6-phosphate from N-acetylneuraminate
Step 3 of 5: N-acylglucosamine-6-phosphate 2-epimerase (EC 5.1.3.9). Genes: DES51_102184 (A0A2V2FI97), nanE (DES51_12020, A0A318KI03)
  an N-acyl-D-glucosamine 6-phosphate = an N-acyl-D-mannosamine 6-phosphate [RHEA:23932]
Step 5 of 5: glucosamine-6-phosphate deaminase (EC 3.5.99.6). Genes: nagB (DES51_110103, A0A2V2FYF1)
  alpha-D-glucosamine 6-phosphate + H2O = beta-D-fructose 6-phosphate + NH4(+) [RHEA:12172]

Pathway: N-acetylneuraminate degradation (amino-sugar metabolism) in Dielma fastidiosa.
